Organism: Thermosipho japonicus. Proteins placed by automatic annotation (unreviewed entries).

Sub-pathway: D-glyceraldehyde 3-phosphate and glycerone phosphate from D-glucose
Step 2 of 4: glucose-6-phosphate isomerase (EC 5.3.1.9). Genes: pgi (HNP65_001655, A0A841GVR1)
  alpha-D-glucose 6-phosphate = beta-D-fructose 6-phosphate [RHEA:11816]
Step 3 of 4: diphosphate--fructose-6-phosphate 1-phosphotransferase (EC 2.7.1.90). Genes: pfp (HNP65_001308, A0A841GGQ4)
  beta-D-fructose 6-phosphate + diphosphate = beta-D-fructose 1,6-bisphosphate + phosphate + H(+) [RHEA:13613]
Step 3 of 4: 6-phosphofructokinase (EC 2.7.1.11). Genes: pfkA (HNP65_000049, A0A841GH06)
  beta-D-fructose 6-phosphate + ATP = beta-D-fructose 1,6-bisphosphate + ADP + H(+) [RHEA:16109]

Sub-pathway: D-glyceraldehyde 3-phosphate from glycerone phosphate
Step 1 of 1: triose-phosphate isomerase (EC 5.3.1.1). Genes: tpiA (HNP65_000240, A0A841GQW8)
  D-glyceraldehyde 3-phosphate = dihydroxyacetone phosphate [RHEA:18585]

Sub-pathway: pyruvate from D-glyceraldehyde 3-phosphate
Step 2 of 5: phosphoglycerate kinase (EC 2.7.2.3). Genes: pgk (HNP65_000239, A0A841GHI6)
  (2R)-3-phosphoglycerate + ATP = (2R)-3-phospho-glyceroyl phosphate + ADP [RHEA:14801]
Step 3 of 5: phosphoglycerate mutase (2,3-diphosphoglycerate-dependent) (EC 5.4.2.11); phosphoglycerate mutase (2,3-diphosphoglycerate-independent) (EC 5.4.2.12). Genes: apgM (HNP65_000124, A0A841GDT6)
  (2R)-2-phosphoglycerate = (2R)-3-phosphoglycerate [RHEA:15901]
Step 4 of 5: phosphopyruvate hydratase (EC 4.2.1.11). Genes: eno (HNP65_000853, A0A841GK82)
  (2R)-2-phosphoglycerate = phosphoenolpyruvate + H2O [RHEA:10164]
Step 5 of 5: pyruvate kinase (EC 2.7.1.40). Genes: HNP65_000667 (A0A841GJR6)
  pyruvate + ATP = phosphoenolpyruvate + ADP + H(+) [RHEA:18157]

Not placed at a step:
Other members. Genes: HNP65_001710 (A0A841GHQ3)

Pathway: glycolysis (carbohydrate degradation) in Thermosipho japonicus.
